Organism: Fragaria vesca
Source: MapMan bin assignment (PLAZA 5.0)

Genes assigned to this bin (1):
- FvH4_7g10450

MapMan bin: Phytohormone action > strigolactone > biosynthesis > carotenoid cleavage dioxygenase (CCD7)
Identifier: 11.9.1.2
Parent bin: Phytohormone action > strigolactone > biosynthesis
